Peptidoglycan biosynthesis in Citrobacter murliniae
Subsystem of 67829.4 (emmamglass/ProbioticsAndWomensHealth), a genome-scale metabolic model of Citrobacter murliniae. It holds 6 reactions and 12 genes.
The model file names no subsystems; reactions are grouped by the subsystem or pathway that their identifiers have in BiGG, VMH, KEGG or MetaCyc, so a group may be only a fragment of its pathway.
The model names genes by KEGG entries, such as psed:DM292_00360. These are probably homologs, not this organism's own genes.

- Bactoprenyl diphosphate + H2O -> Undecaprenylphosphate + Phosphate + 2 H+ in the cytosol. Undecaprenyl-diphosphate phosphohydrolase (EC 3.6.1.27), encoded by psed:DM292_00360 or tmai:FVE67_06405 or cfd:CFNIH1_02490 or cyo:CD187_15745 or seg:SG0846.
- UDPMurAc(oyl-L-Ala-D-gamma-Glu-L-Lys-D-Ala-D-Ala) + Undecaprenylphosphate <-> MurAc(oyl-L-Ala-D-gamma-Glu-L-Lys-D-Ala-D-Ala)-diphospho- undecaprenol + UMP in the cytosol. Udpmurac(Oyl-L-Ala-D-Gamma-Glu-L-Lys-D-Ala-D-Ala):Undecaprenyl-Phosphate Phospho-N-Acetylmuramoyl-Pentapeptide-Transferase (EC 2.7.8.13), encoded by cyo:CD187_20090.
- UDP-N-acetylmuramoyl-L-alanyl-D-glutamyl-6-carboxy-L-lysyl-D-alanyl- D-alanine + Undecaprenylphosphate <-> UMP + Undecaprenyl-diphospho-N-acetylmuramoyl-L-alanyl-D-glutamyl-meso-2-6-diaminopimeloyl-D-alanyl-D-alanine in the cytosol. Udp-N-Acetylmuramoyl-L-Alanyl-Gamma-D-Glutamyl-Meso-2,6-Diaminopimeloyl-D-Alanyl-D-Alanine:Undecaprenyl-Phosphate Phospho-N-Acetylmuramoyl-Pentapeptide-Transferase (EC 2.7.8.13), encoded by cyo:CD187_20090.
- Undecaprenyl-diphospho-N-acetylmuramoyl-L-alanyl-D-glutamyl-meso-2-6-diaminopimeloyl-D-alanyl-D-alanine + UDP-N-acetylglucosamine <-> Undecaprenyl-diphospho-N-acetylmuramoyl--N-acetylglucosamine-L-ala-D-glu-meso-2-6-diaminopimeloyl-D-ala-D-ala + UDP in the cytosol. Udp-N-Acetyl-D-Glucosamine:Undecaprenyl-Diphospho-N-Acetylmuramoyl-L-Alanyl-Gamma-D-Glutamyl-Meso-2,6-Diaminopimeloyl-D-Alanyl-D-Alanine 4-Beta-N-Acetylglucosaminlytransferase (EC 2.4.1.227), encoded by cfq:C2U38_03800 or lxy:O159_16300.
- MurAc(oyl-L-Ala-D-gamma-Glu-L-Lys-D-Ala-D-Ala)-diphospho- undecaprenol + UDP-N-acetylglucosamine <-> Undecaprenyl-diphospho-N-acetylmuramoyl-(N-acetylglucosamine)-L-alanyl-gamma-D-glutamyl-L-lysyl-D-alanyl-D-alanine + UDP in the cytosol. Udp-N-Acetyl-D-Glucosamine:N-Acetyl-Alpha-D-Muramyl(Oyl-L-Ala-Gamma-D-Glu-L-Lys-D-Ala-D-Ala)-Diphosphoundecaprenol 4-Beta-N-Acetylglucosaminlytransferase (EC 2.4.1.227), encoded by cfq:C2U38_03800 or lxy:O159_16300.
- UDP-N-acetylmuramoyl-L-alanyl-D-glutamyl-L-lysine + ATP + Ala-Ala <-> UDP-N-acetylmuramoyl-L-alanyl-D-glutamyl-L-lysyl-D-alanyl-D-alanine + ADP + Phosphate + H+ in the cytosol. Udp-N-Acetylmuramoyl-L-Alanyl-D-Glutamyl-L-Lysine:Alanyl-D-Alanine Ligase (Adp-Forming) (EC 6.3.2.10), encoded by cbra:A6J81_12950 or hmo:HM1_1592 or kim:G3T16_04170 or halk:CUU95_12670.

Genes: psed:DM292_00360, tmai:FVE67_06405, cfd:CFNIH1_02490, cyo:CD187_15745, seg:SG0846, cfq:C2U38_03800, lxy:O159_16300, cyo:CD187_20090, cbra:A6J81_12950, hmo:HM1_1592, kim:G3T16_04170, halk:CUU95_12670